Organism: Exobacillus caeni. Proteins placed by automatic annotation (unreviewed entries).

Sub-pathway: spermidine from putrescine
Step 1 of 1: spermidine synthase (EC 2.5.1.16). Genes: speE (FCL54_14260, A0A5R9F4W4), speE (FCL54_02075, A0A5R9F5U0)
  S-adenosyl 3-(methylsulfanyl)propylamine + putrescine = S-methyl-5'-thioadenosine + spermidine + H(+) [RHEA:12721]

Pathway: spermidine biosynthesis (amine and polyamine biosynthesis) in Exobacillus caeni.
